Pentose phosphate pathway in Calidris pygmaea

Class: Carbohydrate degradation. Proteins placed by automatic annotation (unreviewed entries).

Sub-pathway: D-ribose 5-phosphate from D-ribulose 5-phosphate (non-oxidative stage)
Step 1 of 1: ribose-5-phosphate isomerase (EC 5.3.1.6). Genes: ENSCPGG00000011661.1 (A0A8C3K2I3)
  aldehydo-D-ribose 5-phosphate = D-ribulose 5-phosphate [RHEA:14657]

Sub-pathway: D-glyceraldehyde 3-phosphate and beta-D-fructose 6-phosphate from D-ribose 5-phosphate and D-xylulose 5-phosphate (non-oxidative stage)
Step 2 of 3: transaldolase (EC 2.2.1.2). Genes: ENSCPGG00000002051.1 (A0A8C3J617)
  D-sedoheptulose 7-phosphate + D-glyceraldehyde 3-phosphate = D-erythrose 4-phosphate + beta-D-fructose 6-phosphate [RHEA:17053]

Sub-pathway: D-ribulose 5-phosphate from D-glucose 6-phosphate (oxidative stage)
Step 1 of 3: glucose-6-phosphate dehydrogenase (NADP(+)) (EC 1.1.1.49); glucose-6-phosphate dehydrogenase [NAD(P)(+)] (EC 1.1.1.363). Genes: ENSCPGG00000008085.1 (A0A8C3JQ96)
  D-glucose 6-phosphate + NADP(+) = 6-phospho-D-glucono-1,5-lactone + NADPH + H(+) [RHEA:15841]
Step 2 of 3: 6-phosphogluconolactonase (EC 3.1.1.31); glucose-6-phosphate dehydrogenase (NADP(+)) (EC 1.1.1.49); glucose-6-phosphate dehydrogenase [NAD(P)(+)] (EC 1.1.1.363); glucose 1-dehydrogenase [NAD(P)(+)] (EC 1.1.1.47). Genes: ENSCPGG00000015107.1 (A0A8C3KDJ0)
  6-phospho-D-glucono-1,5-lactone + H2O = 6-phospho-D-gluconate + H(+) [RHEA:12556]
  D-glucose 6-phosphate + NADP(+) = 6-phospho-D-glucono-1,5-lactone + NADPH + H(+) [RHEA:15841]
  D-glucose 6-phosphate + NAD(+) = 6-phospho-D-glucono-1,5-lactone + NADH + H(+) [RHEA:38215]
  D-glucosamine 6-phosphate + NADP(+) = 2-amino-2-deoxy-6-phospho-D-glucono-1,5-lactone + NADPH + 2 H(+) [RHEA:62088]
  D-glucose + NAD(+) = D-glucono-1,5-lactone + NADH + H(+) [RHEA:14293]
  D-glucose 6-sulfate + NADP(+) = 6-sulfo-D-glucono-1,5-lactone + NADPH + H(+) [RHEA:62080]
  D-galactose 6-phosphate + NADP(+) = 6-phospho-D-galactono-1,5-lactone + NADPH + H(+) [RHEA:62072]
  2-deoxy-D-glucose 6-phosphate + NAD(+) = 2-deoxy-6-phospho-D-glucono-1,5-lactone + NADH + H(+) [RHEA:62064]
  D-galactose 6-phosphate + NAD(+) = 6-phospho-D-galactono-1,5-lactone + NADH + H(+) [RHEA:62076]
  D-glucose + NADP(+) = D-glucono-1,5-lactone + NADPH + H(+) [RHEA:14405]
  2-deoxy-D-glucose 6-phosphate + NADP(+) = 2-deoxy-6-phospho-D-glucono-1,5-lactone + NADPH + H(+) [RHEA:62068]
Step 3 of 3: phosphogluconate dehydrogenase (NADP(+)-dependent, decarboxylating) (EC 1.1.1.44). Genes: ENSCPGG00000010836.1 (A0A8C3K005)
  6-phospho-D-gluconate + NADP(+) = D-ribulose 5-phosphate + CO2 + NADPH [RHEA:10116]

Not placed at a step:
Other members. Genes: ENSCPGG00000011661.1 (A0A8C3K3Z4)
